taurine biosynthesis II in Ectocarpus fasciculatus
Subsystem of 16bestgem Ectocarpus fasciculatus MALE, a genome-scale metabolic model of Ectocarpus fasciculatus. It holds 3 reactions and 5 genes.

reaction | equation | compartment | EC | gene rule | PMID
CYSTEAMINE-DIOXYGENASE-RXN: Cysteamine:oxygen oxidoreductase | dioxygen + cysteamine → H+ + hypotaurine | cytosol | - | (E_fasciculatus_M_contig248_8222_1) or (E_fasciculatus_M_contig266_8891_1) or (E_fasciculatus_M_contig266_8895_1) or (E_fasciculatus_M_contig266_8895_1 and E_fasciculatus_M_contig266_8896_1) or (E_fasciculatus_M_contig266_8896_1) | -
HYPOTAURINE-DEHYDROGENASE-RXN: hypotaurine:NAD+ oxidoreductase | hypotaurine + H2O + NAD+ → taurine + NADH + H+ | cytosol | - | - | -
RXN66-555: (R)-4'-Phosphopantothenate:L-cysteine ligase | (R)-4'-phosphopantothenate + L-cysteine + ATP → H+ + (R)-4'-phosphopantothenoyl-L-cysteine + diphosphate + AMP | cytosol | - | E_fasciculatus_M_contig30_10228_1 | -

Genes: E_fasciculatus_M_contig248_8222_1, E_fasciculatus_M_contig266_8891_1, E_fasciculatus_M_contig266_8895_1, E_fasciculatus_M_contig266_8896_1, E_fasciculatus_M_contig30_10228_1